Oxidative phosphorylation - Mesomycoplasma hyopneumoniae 232
KEGG pathway mhy00190
Organism: Mesomycoplasma hyopneumoniae 232 (Prokaryotes > Bacteria > Mycoplasmatota > Mesomycoplasma)
Genes are placed on KEGG's reference pathway by orthology. The organism may not use every step.
Class: Metabolism > Energy metabolism

## Genes
* ppa (mhp622): inorganic pyrophosphatase [K01507; EC 3.6.1.1]
* atpB (mhp049): F-type H+-transporting ATPase subunit a [K02108]
* atpF (mhp051): F-type H+-transporting ATPase subunit b [K02109]
* atpE (mhp050): F-type H+-transporting ATPase subunit c [K02110]
* atpA (mhp053): F-type H+/Na+-transporting ATPase subunit alpha [K02111; EC 7.1.2.2, 7.2.2.1]
* atpA (mhp477): F-type H+/Na+-transporting ATPase subunit alpha [K02111; EC 7.1.2.2, 7.2.2.1]
* atpD (mhp055): F-type H+/Na+-transporting ATPase subunit beta [K02112; EC 7.1.2.2, 7.2.2.1]
* atpD (mhp476): F-type H+/Na+-transporting ATPase subunit beta [K02112; EC 7.1.2.2, 7.2.2.1]
* atpH (mhp052): F-type H+-transporting ATPase subunit delta [K02113]
* atpG (mhp054): F-type H+-transporting ATPase subunit gamma [K02115]
